L484_005893 targets
Morus notabilis, PlantRegMap

Method: promoter motif matches that lie in conserved elements or pass the FunTFBS conservation filter

Targets with a functional binding site (FunTFBS) (18):
L484_005598, L484_015690, L484_003065, L484_023803, L484_025286, L484_001840, L484_014995, L484_008029, L484_015980, L484_019445, L484_019273, L484_015420, L484_003708, L484_025368, L484_012561, L484_013359, hypothetical, L484_014335

Targets with a motif in a conserved element (195):
L484_000711 L484_000867 L484_001267 L484_001347 L484_001456 L484_001555 L484_001671 L484_001997 L484_002077 L484_002124 L484_002327 L484_002380 L484_002594 L484_002609 L484_002813 L484_003138 L484_003458 L484_003504 L484_003523 L484_003725 L484_003742 L484_003831 L484_004771 L484_004775 L484_004776
L484_004780 L484_004781 L484_004891 L484_004927 L484_005026 L484_005077 L484_005214 L484_005336 L484_005359 L484_005461 L484_005499 L484_005625 L484_005878 L484_006053 L484_006143 L484_006424 L484_006448 L484_006535 L484_006553 L484_006963 L484_007187 L484_007352 L484_007678 L484_007710 L484_008022
L484_008033 L484_008107 L484_008370 L484_008505 L484_008680 L484_009005 L484_009027 L484_009086 L484_009144 L484_009408 L484_009418 L484_009660 L484_009879 L484_009900 L484_010435 L484_010449 L484_010513 L484_010704 L484_010853 L484_011066 L484_011068 L484_011469 L484_011529 L484_011658 L484_011869
L484_012281 L484_012282 L484_012403 L484_012657 L484_013228 L484_013259 L484_013387 L484_013601 L484_013631 L484_013632 L484_013654 L484_013836 L484_013917 L484_014022 L484_014104 L484_014216 L484_014224 L484_014446 L484_014447 L484_014469 L484_014675 L484_015008 L484_015057 L484_015058 L484_015064
L484_015075 L484_015308 L484_015409 L484_015446 L484_015468 L484_015819 L484_015851 L484_015852 L484_015862 L484_015873 L484_016255 L484_016383 L484_016471 L484_016525 L484_016608 L484_016638 L484_016734 L484_016745 L484_017368 L484_017402 L484_017541 L484_017591 L484_017613 L484_017662 L484_017807
L484_017816 L484_017885 L484_017995 L484_018089 L484_018311 L484_018454 L484_018548 L484_019114 L484_019179 L484_019232 L484_019462 L484_019937 L484_020287 L484_020320 L484_020516 L484_020536 L484_020708 L484_020803 L484_020930 L484_021040 L484_021337 L484_021491 L484_021695 L484_021812 L484_021814
L484_021958 L484_022226 L484_022436 L484_022446 L484_022514 L484_022574 L484_023214 L484_023264 L484_023371 L484_023447 L484_023479 L484_023506 L484_023538 L484_023808 L484_024064 L484_024312 L484_024507 L484_024540 L484_024779 L484_024782 L484_024878 L484_024951 L484_024973 L484_025010 L484_025243
L484_025422 L484_025605 L484_025857 L484_025999 L484_026054 L484_026058 L484_026285 L484_026308 L484_026429 L484_026466 L484_026527 L484_026665 L484_026687 L484_027217 L484_027324 L484_027421 L484_027573 L484_027844 L484_027871 Pentatricopeptide
